Hexose metabolism in Neolewinella marina

Class: Carbohydrate metabolism. Proteins placed by automatic annotation (unreviewed entries).

Member: aldose 1-epimerase (EC 5.1.3.3). Genes: CGL56_17465 (A0A2G0CAZ9), CGL56_12910 (A0A2G0CDN1), CGL56_08360 (A0A2G0CHJ2)
  alpha-D-glucose = beta-D-glucose [RHEA:10264]
